Phytoene biosynthesis in Streptomyces ficellus

Class: Carotenoid biosynthesis. Proteins placed by automatic annotation (unreviewed entries).

Other members. Genes: EIZ62_00465 (A0A6I6F2Q5), hpnD (EIZ62_04365, A0A6I6FJ71)
